Protoheme biosynthesis in Estrella lausannensis

Class: Porphyrin-containing compound metabolism. Proteins placed by automatic annotation (unreviewed entries).

Sub-pathway: protoheme from protoporphyrin-IX
Step 1 of 1: protoporphyrin ferrochelatase (EC 4.98.1.1); coproporphyrin ferrochelatase (EC 4.99.1.9). Genes: hemH (ELAC_2152, A0A0H5DSZ8)
  heme b + 2 H(+) = protoporphyrin IX + Fe(2+) [RHEA:22584]
  Fe-coproporphyrin III + 2 H(+) = coproporphyrin III + Fe(2+) [RHEA:49572]

Not placed at a step:
Member: coproporphyrinogen III oxidase (coproporphyrin-forming) (EC 1.3.3.15). Genes: hemY (ELAC_0273, A0A0H5DQ35)
  coproporphyrinogen III + 3 O2 = coproporphyrin III + 3 H2O2 [RHEA:43436]
